Arginine and proline metabolism in Fusobacterium nucleatum subsp vincentii ATCC 49256
Subsystem of AGORA2 Fusobacterium nucleatum subsp vincentii ATCC 49256, a genome-scale metabolic model of Fusobacterium nucleatum subsp vincentii ATCC 49256, version 2.01. It holds 7 reactions and 12 genes.

1. 5-deoxyadenosine nuclosidase
   5-Deoxyadenosine + H2O -> 5-deoxyribose + Adenine  (cytosol)

2. allophanate hydrolase, EC 3.5.1.54
   Allophanate + H2O + 3 H+ -> 2 CO2 + 2 Ammonium  (cytosol)
   Genes: Fusobacterium_nucleatum_subsp_vincentii_ATCC_49256.RAST.CDS.1867 and Fusobacterium_nucleatum_subsp_vincentii_ATCC_49256.RAST.CDS.1866

3. arginine decarboxylase, EC 4.1.1.19
   L-arginine + H+ -> agmatinium(2+) + CO2  (cytosol)
   Genes: Fusobacterium_nucleatum_subsp_vincentii_ATCC_49256.RAST.CDS.734

4. L-Erythro-4-Hydroxyglutamate:2-Oxoglutarate Aminotransferase, EC 2.6.1.1
   2-Oxoglutarate + erythro-4-hydroxy-L-glutamate(1-) -> 4-hydroxy-2-oxoglutarate(2-) + L-glutamate  (cytosol)
   Genes: Fusobacterium_nucleatum_subsp_vincentii_ATCC_49256.RAST.CDS.2221 or Fusobacterium_nucleatum_subsp_vincentii_ATCC_49256.RAST.CDS.2366 or Fusobacterium_nucleatum_subsp_vincentii_ATCC_49256.RAST.CDS.313 or Fusobacterium_nucleatum_subsp_vincentii_ATCC_49256.RAST.CDS.1825 or Fusobacterium_nucleatum_subsp_vincentii_ATCC_49256.RAST.CDS.1667

5. methylthioadenosine nucleosidase, EC 3.2.2.16
   5-Methylthioadenosine + H2O -> 5-Methylthio-D-ribose + Adenine  (cytosol)
   Genes: Fusobacterium_nucleatum_subsp_vincentii_ATCC_49256.RAST.CDS.1370 and Fusobacterium_nucleatum_subsp_vincentii_ATCC_49256.RAST.CDS.1370

6. 5-methylthioribose kinase, EC 2.7.1.100
   5-Methylthio-D-ribose + ATP -> 5-Methylthio-5-deoxy-D-ribose 1-phosphate + ADP + H+  (cytosol)
   Genes: Fusobacterium_nucleatum_subsp_vincentii_ATCC_49256.RAST.CDS.1672

7. 5-Methylthioribose-1-Phosphate Isomerase, EC 5.3.1.23
   5-Methylthio-5-deoxy-D-ribose 1-phosphate <-> 5-Methylthio-5-deoxy-D-ribulose 1-phosphate  (cytosol)
   Genes: Fusobacterium_nucleatum_subsp_vincentii_ATCC_49256.RAST.CDS.1670 or Fusobacterium_nucleatum_subsp_vincentii_ATCC_49256.RAST.CDS.1671